Organism: Pandoraea iniqua. Proteins placed by automatic annotation (unreviewed entries).

Sub-pathway: L-homocysteine from S-adenosyl-L-homocysteine
Step 1 of 1: adenosylhomocysteinase (EC 3.13.2.1). Genes: ahcY (PIN31115_00548, A0A5E4S2L7)
  S-adenosyl-L-homocysteine + H2O = L-homocysteine + adenosine [RHEA:21708]

Pathway: L-homocysteine biosynthesis (amino-acid biosynthesis) in Pandoraea iniqua.
